L-ascorbate biosynthesis in Gossypium raimondii

Class: Cofactor biosynthesis. Proteins placed by automatic annotation (unreviewed entries).

Member: L-gulonolactone oxidase (EC 1.1.3.8). Genes: B456_001G027500 (A0A0D2LSQ4), B456_008G130100 (A0A0D2SZR1)
  L-gulono-1,4-lactone + O2 = L-ascorbate + H2O2 + H(+) [RHEA:32363]
Other members. Genes: B456_007G353900 (A0A0D2SQ02)
